One subsystem of EMBL GEMs Flavobacterium gelidilacus DSM 15343, a genome-scale metabolic model of Flavobacterium gelidilacus DSM 15343: 10 reactions and 5 genes.
The model file names no subsystems; reactions are grouped by the subsystem or pathway that their identifiers have in BiGG, VMH, KEGG or MetaCyc, so a group may be only a fragment of its pathway.

reaction | equation | compartment | EC | gene rule | PMID
3-hydroxypimeloyl-CoA dehydrogenase | NAD+ + 3-Hydroxypimelyl-CoA <-> H+ + NADH + 3-Oxopimeloyl-CoA | cytosol | 1.1.1.35 | WP_026716141.1 or WP_026716483.1 | -
Oxopimelylcoa:glutarylcoa acyltransferase | CoA + 3-Oxopimeloyl-CoA <-> Acetyl-CoA + 5 H+ + Glutaryl-CoA | cytosol | 2.3.1.16 | WP_026718399.1 | -
Benzoate CoA ligase | ATP + CoA + 4 H+ + Benzoate -> AMP + Diphosphate + Benzoyl-CoA | cytosol | 6.2.1.25 | WP_035665467.1 | -
BenzoylCoA reductase (Ech associated, periplasm) 6 protons | 6 H+ [periplasm] + Benzoyl-CoA [cytosol] + Ferredoxin (reduced form 4:2) [cytosol] <-> 4 H+ [cytosol] + Cyclohexa-1,5-dienecarbonyl-CoA [cytosol] + Ferredoxin (oxidized form 4:2) [cytosol] | several | - | - | -
Cyclohexa-1,5-dienecarbonyl-CoA hydro-lyase | H2O + Cyclohexa-1,5-dienecarbonyl-CoA <-> 6-Hydroxycyclohex-1-ene-1-carboxyl-CoA | cytosol | 4.2.1.100 | - | -
6-hydroxycyclohex-1-ene-1-carbonyl CoA dehydrogenase | NAD+ + 6-Hydroxycyclohex-1-ene-1-carboxyl-CoA <-> 5 H+ + NADH + 6-oxocyclohex-1-ene-1-carboxyl-CoA | cytosol | 1.1.1.368 | - | -
Succinyl:benzoate CoA transferase | 4 H+ + Succinyl-CoA + Benzoate <-> Succinate + Benzoyl-CoA | cytosol | - | WP_026718256.1 | -
Succinyl:4-hydroxybenzoate CoA transferase | 4-Hydroxybenzoate + Succinyl-CoA <-> Succinate + 4 hydroxybenoyl CoA | cytosol | - | WP_026718256.1 | -
4-hydroxybenzoate--coenzyme A ligase | 4-Hydroxybenzoate + ATP + CoA -> AMP + Diphosphate + 4 hydroxybenoyl CoA | cytosol | 6.2.1.27 | WP_035665467.1 | -
6-oxo-cyclohex-1-ene-carbonyl-CoA hydrolase | 3-Hydroxypimelyl-CoA -> 4 H+ + 2 H2O + 6-oxocyclohex-1-ene-1-carboxyl-CoA | cytosol | 3.7.1.21 | - | -

Subsystem: Aromatic Compound degradation